Biotin biosynthesis in Legionella hackeliae

Class: Cofactor biosynthesis. Proteins placed by automatic annotation (unreviewed entries).

Sub-pathway: 7,8-diaminononanoate from 8-amino-7-oxononanoate (SAM route)
Step 1 of 1: adenosylmethionine--8-amino-7-oxononanoate transaminase (EC 2.6.1.62). Genes: bioA (LHA_1675, A0A0A8UPC8)
  (8S)-8-amino-7-oxononanoate + S-adenosyl-L-methionine = S-adenosyl-4-methylsulfanyl-2-oxobutanoate + (7R,8S)-7,8-diammoniononanoate [RHEA:16861]

Sub-pathway: biotin from 7,8-diaminononanoate
Step 1 of 2: dethiobiotin synthase (EC 6.3.3.3). Genes: bioD (LHA_1679, A0A0A8UVD2)
  (7R,8S)-7,8-diammoniononanoate + CO2 + ATP = (4R,5S)-dethiobiotin + ADP + phosphate + 3 H(+) [RHEA:15805]
Step 2 of 2: biotin synthase (EC 2.8.1.6). Genes: bioB (LHA_1676, A0A0A8UT89)
  (4R,5S)-dethiobiotin + (sulfur carrier)-SH + 2 reduced [2Fe-2S]-[ferredoxin] + 2 S-adenosyl-L-methionine = (sulfur carrier)-H + biotin + 2 5'-deoxyadenosine + 2 L-methionine + 2 oxidized [2Fe-2S]-[ferredoxin] [RHEA:22060]

Not placed at a step:
Member: malonyl-[acyl-carrier protein] O-methyltransferase (EC 2.1.1.197). Genes: bioC (LHA_0828, A0A0A8UMC4)
  malonyl-[ACP] + S-adenosyl-L-methionine = malonyl-[ACP] methyl ester + S-adenosyl-L-homocysteine [RHEA:17105]
